EMBL GEMs Thalassospira alkalitolerans JCM 18968: PHAs Metabolism
Organism: Thalassospira alkalitolerans JCM 18968
14 reactions and 1 gene.
The model file names no subsystems; reactions are grouped by the subsystem or pathway that their identifiers have in BiGG, VMH, KEGG or MetaCyc, so a group may be only a fragment of its pathway.

- CoA + C10:0-Medium-chain length Polyhydroxyalkanoate. => (R)-Hydroxydecanoyl-CoA + Medium-chain length Polyhydroxyalkanoate growing. in the cytosol. DPHAPC100, no gene assigned.
- (R)-Hydroxydecanoyl-CoA + Medium-chain length Polyhydroxyalkanoate growing. => CoA + C10:0-Medium-chain length Polyhydroxyalkanoate. in the cytosol. PHAPC100, encoded by WP_085617976.1.
- (R)-3-Hydroxydodecanoyl-CoA + Medium-chain length Polyhydroxyalkanoate growing. => CoA + C12:0-Medium-chain length Polyhydroxyalkanoate. in the cytosol. PHAPC120, encoded by WP_085617976.1.
- CoA + C12:0-Medium-chain length Polyhydroxyalkanoate. => (R)-3-Hydroxydodecanoyl-CoA + Medium-chain length Polyhydroxyalkanoate growing. in the cytosol. DPHAPC120, no gene assigned.
- (R)-Hydroxydodecanoyl-5-en-CoA + Medium-chain length Polyhydroxyalkanoate growing. => CoA + C12:1-Medium-chain length Polyhydroxyalkanoate. in the cytosol. PHAPC121, encoded by WP_085617976.1.
- CoA + C12:1-Medium-chain length Polyhydroxyalkanoate. => (R)-Hydroxydodecanoyl-5-en-CoA + Medium-chain length Polyhydroxyalkanoate growing. in the cytosol. DPHAPC121, no gene assigned.
- (R)-3-hydroxytetradecanoyl-coa + Medium-chain length Polyhydroxyalkanoate growing. => CoA + C14:0-Medium-chain length Polyhydroxyalkanoate. in the cytosol. PHAPC140, encoded by WP_085617976.1.
- CoA + C14:0-Medium-chain length Polyhydroxyalkanoate. => (R)-3-hydroxytetradecanoyl-coa + Medium-chain length Polyhydroxyalkanoate growing. in the cytosol. DPHAPC140, no gene assigned.
- (R)-3-hydroxy-cis-myristol-7-eoyl-CoA + Medium-chain length Polyhydroxyalkanoate growing. => CoA + C14:1-Medium-chain length Polyhydroxyalkanoate. in the cytosol. PHAPC141, encoded by WP_085617976.1.
- CoA + C14:1-Medium-chain length Polyhydroxyalkanoate. => (R)-3-hydroxy-cis-myristol-7-eoyl-CoA + Medium-chain length Polyhydroxyalkanoate growing. in the cytosol. DPHAPC141, no gene assigned.
- (R)-Hydroxyhexanoyl-CoA + Medium-chain length Polyhydroxyalkanoate growing. => CoA + C6:0-Medium-chain length Polyhydroxyalkanoate in the cytosol. PHAPC60, encoded by WP_085617976.1.
- CoA + C6:0-Medium-chain length Polyhydroxyalkanoate => (R)-Hydroxyhexanoyl-CoA + Medium-chain length Polyhydroxyalkanoate growing. in the cytosol. DPHAPC60, no gene assigned.
- (R)-Hydroxyoctanoyl-CoA + Medium-chain length Polyhydroxyalkanoate growing. => CoA + C8:0-Medium-chain length Polyhydroxyalkanoate. in the cytosol. PHAPC80, encoded by WP_085617976.1.
- CoA + C8:0-Medium-chain length Polyhydroxyalkanoate. => (R)-Hydroxyoctanoyl-CoA + Medium-chain length Polyhydroxyalkanoate growing. in the cytosol. DPHAPC80, no gene assigned.